NAD(+) biosynthesis in Bacteroides stercoris

Class: Cofactor biosynthesis. Proteins placed by automatic annotation (unreviewed entries).

Sub-pathway: iminoaspartate from L-aspartate (oxidase route)
Step 1 of 1: L-aspartate oxidase (EC 1.4.3.16). Genes: nadB (AA415_02194, A0A120A1W9)
  L-aspartate + O2 = iminosuccinate + H2O2 [RHEA:25876]

Sub-pathway: quinolinate from iminoaspartate
Step 1 of 1: quinolinate synthase (EC 2.5.1.72). Genes: nadA (AA415_02215, A0A108T6J6)
  iminosuccinate + dihydroxyacetone phosphate = quinolinate + phosphate + 2 H2O + H(+) [RHEA:25888]

Sub-pathway: nicotinate D-ribonucleotide from quinolinate
Step 1 of 1: nicotinate-nucleotide diphosphorylase (carboxylating) (EC 2.4.2.19). Genes: nadC (AA415_02095, A0A108T714)
  nicotinate beta-D-ribonucleotide + CO2 + diphosphate = quinolinate + 5-phospho-alpha-D-ribose 1-diphosphate + 2 H(+) [RHEA:12733]

Sub-pathway: deamido-NAD(+) from nicotinate D-ribonucleotide
Step 1 of 1: nicotinate-nucleotide adenylyltransferase (EC 2.7.7.18). Genes: nadD (AA415_02828, A0A108T390)
  nicotinate beta-D-ribonucleotide + ATP + H(+) = deamido-NAD(+) + diphosphate [RHEA:22860]

Sub-pathway: NAD(+) from deamido-NAD(+) (L-Gln route)
Step 1 of 1: NAD(+) synthase (glutamine-hydrolyzing) (EC 6.3.5.1). Genes: nadE (AA415_00509, A0A108TBP0)
  deamido-NAD(+) + L-glutamine + ATP + H2O = L-glutamate + AMP + diphosphate + NAD(+) + H(+) [RHEA:24384]
